Organism: Leersia perrieri
Source: PlantRegMap (part 1 of 2)
Method: promoter scan with the factor's binding motif, no further support

Genes with the motif in their promoter (2102):
LPERR05G20800, LPERR12G15870, LPERR05G05350, LPERR08G01890, LPERR03G07590, LPERR08G18940, LPERR01G10870, LPERR06G12260, LPERR07G21830, LPERR08G01060, LPERR03G02910, LPERR07G02090, LPERR01G00510, LPERR01G26560, LPERR12G15540, LPERR03G02280, LPERR03G32640, LPERR10G13440, LPERR01G37190, LPERR03G00730, LPERR10G07600, LPERR06G01550, LPERR03G32780, LPERR02G17290, LPERR05G20380,
LPERR09G04370, LPERR01G11400, LPERR09G00980, LPERR08G18500, LPERR03G07780, LPERR08G03950, LPERR06G07700, EPlLPEG00000001350, LPERR08G02730, LPERR01G26280, LPERR07G11890, LPERR01G16130, LPERR06G02110, LPERR02G30960, MED4, LPERR05G13080, LPERR08G12090, LPERR09G12620, LPERR08G17010, LPERR11G18490, LPERR12G16610, LPERR04G10850, LPERR03G35350, LPERR08G02260, LPERR06G16940,
LPERR05G13800, LPERR07G22460, LPERR10G07620, LPERR11G08140, LPERR03G12120, LPERR01G39170, LPERR05G18290, LPERR12G04330, LPERR02G13190, LPERR03G07250, LPERR09G13360, LPERR09G07230, LPERR03G14710, LPERR03G34990, LPERR02G01550, LPERR04G05630, LPERR05G02170, LPERR05G18690, LPERR05G20500, LPERR06G16510, LPERR10G00740, LPERR12G12030, LPERR01G09610, LPERR03G18080, LPERR07G22000,
LPERR02G26090, LPERR03G13970, LPERR03G28370, LPERR02G09020, LPERR06G12920, LPERR04G05940, LPERR02G16500, LPERR11G12240, LPERR07G12790, LPERR05G08720, LPERR01G19490, LPERR12G08760, LPERR07G04120, LPERR07G22410, LPERR05G05540, LPERR07G21530, LPERR06G19530, LPERR08G18680, LPERR03G05650, LPERR11G15700, LPERR03G31520, LPERR03G33070, LPERR01G00960, LPERR02G10540, LPERR10G00100,
LPERR01G04680, LPERR01G05020, LPERR07G19440, LPERR06G15350, LPERR03G03710, LPERR09G12010, LPERR01G04160, LPERR06G02620, LPERR10G12980, LPERR08G13330, LPERR08G00150, LPERR06G11720, LPERR05G22840, LPERR09G11540, LPERR08G15430, LPERR10G11590, LPERR01G36690, LPERR12G02050, LPERR02G04390, LPERR04G10070, LPERR06G20880, LPERR12G01330, LPERR11G09390, LPERR05G21140, LPERR04G25540,
EPlLPEG00000001552, LPERR02G04820, LPERR01G38660, LPERR05G07270, LPERR11G03970, LPERR04G19210, LPERR11G17910, LPERR06G07910, LPERR07G06350, LPERR04G02520, LPERR08G11270, LPERR05G02300, LPERR08G01880, LPERR10G06000, LPERR12G05870, LPERR03G30940, LPERR09G11010, LPERR10G02270, LPERR06G03490, LPERR12G05370, LPERR11G02670, LPERR10G06480, LPERR07G20480, LPERR08G19570, LPERR06G02170,
LPERR01G04000, LPERR11G03390, LPERR07G08810, LPERR07G08830, LPERR03G13860, LPERR06G22740, LPERR11G11060, LPERR11G15180, LPERR06G07870, LPERR04G11200, LPERR07G04950, LPERR05G07390, LPERR02G28660, LPERR07G05550, LPERR03G15630, LPERR03G15500, LPERR03G17080, LPERR12G06960, LPERR09G03750, LPERR12G09650, LPERR11G07620, LPERR04G09000, LPERR01G14230, LPERR08G03860, LPERR06G11300,
EPlLPEG00000001464, LPERR12G16650, LPERR08G01750, LPERR02G16900, LPERR09G07610, LPERR06G20190, LPERR06G22460, LPERR11G15980, LPERR11G04250, LPERR09G10810, LPERR08G00770, LPERR11G12930, LPERR03G32930, LPERR03G15870, LPERR02G12240, LPERR08G09590, LPERR07G12930, LPERR12G11880, LPERR08G04860, LPERR11G17770, LPERR11G00140, LPERR05G05280, LPERR12G10990, LPERR05G17660, LPERR08G10500,
LPERR05G05010, LPERR03G05320, LPERR10G00830, LPERR04G17360, LPERR01G23190, LPERR11G13090, LPERR12G16330, LPERR05G18250, LPERR03G11290, LPERR05G20600, LPERR08G09450, LPERR06G23240, LPERR08G02110, LPERR07G08950, LPERR05G08940, LPERR02G23450, LPERR06G14160, LPERR05G02940, LPERR05G07190, LPERR11G01050, LPERR02G21290, LPERR05G11590, LPERR05G00370, LPERR07G21180, LPERR02G09040,
LPERR07G00540, LPERR01G20880, LPERR02G15260, LPERR02G11610, LPERR03G35450, LPERR11G02630, LPERR11G11050, LPERR11G17920, LPERR06G11700, LPERR03G27920, LPERR03G28830, LPERR11G00240, LPERR02G06820, LPERR04G12770, LPERR08G19620, LPERR10G13730, LPERR04G11360, LPERR12G08590, LPERR05G10230, LPERR02G19870, LPERR05G16100, LPERR12G16320, LPERR04G00140, LPERR07G19840, LPERR06G15740,
LPERR03G12350, LPERR01G10460, LPERR02G10270, LPERR04G11280, LPERR05G16170, LPERR10G09800, LPERR10G13390, LPERR03G08590, LPERR11G19230, LPERR08G16310, LPERR08G00090, LPERR03G10970, LPERR09G10220, LPERR01G37540, LPERR01G20130, LPERR03G04190, LPERR05G05070, LPERR03G23890, LPERR07G06640, LPERR03G11480, LPERR04G03930, LPERR12G08290, LPERR12G13750, LPERR08G13430, LPERR12G15920,
LPERR10G05360, LPERR02G09890, LPERR04G21260, LPERR12G03690, LPERR08G20660, LPERR04G11270, LPERR11G03640, LPERR11G02020, LPERR08G02480, LPERR08G19240, LPERR11G10810, LPERR04G20240, LPERR02G02900, LPERR04G12340, LPERR09G12960, LPERR01G36380, LPERR10G07440, LPERR02G02590, LPERR10G01020, LPERR06G04010, LPERR01G30790, LPERR04G11980, LPERR07G22290, LPERR06G14330, LPERR08G18930,
LPERR03G24110, LPERR05G00310, LPERR08G12160, LPERR02G01270, LPERR01G23660, LPERR11G20120, LPERR07G22570, LPERR01G18050, LPERR07G03610, LPERR01G38890, LPERR05G23850, LPERR04G08080, LPERR04G23660, LPERR07G23120, LPERR01G21920, LPERR01G33660, LPERR03G19100, LPERR02G06890, LPERR06G23510, LPERR08G18060, LPERR05G00860, LPERR02G25900, LPERR03G33730, LPERR02G29120, LPERR12G10490,
LPERR12G14770, LPERR01G32260, LPERR05G06340, LPERR07G22710, LPERR11G16600, LPERR11G16890, LPERR01G04370, LPERR06G10720, LPERR07G10390, LPERR05G01410, LPERR09G15720, LPERR01G01160, LPERR03G17220, LPERR06G12700, LPERR08G06590, LPERR09G05760, LPERR01G01500, LPERR03G33740, LPERR04G24270, LPERR03G24580, LPERR02G03850, LPERR11G06860, LPERR09G00910, LPERR04G24600, LPERR02G19690,
LPERR10G10000, LPERR11G15480, LPERR02G22060, LPERR07G04060, LPERR09G05100, LPERR07G14250, LPERR02G31370, LPERR06G10340, LPERR12G09880, LPERR03G03800, LPERR01G02230, LPERR08G08430, LPERR06G04550, LPERR06G06430, LPERR08G17490, LPERR08G02140, LPERR10G04710, LPERR08G02610, LPERR10G05100, LPERR03G17040, LPERR05G02530, LPERR08G04160, LPERR04G20480, LPERR03G33040, LPERR01G33730,
LPERR04G25190, LPERR05G22070, LPERR08G16840, LPERR04G11400, LPERR02G08950, LPERR05G07870, LPERR10G14610, LPERR07G14390, LPERR08G18340, LPERR01G29100, LPERR02G10050, LPERR10G02560, LPERR12G00760, LPERR07G20450, LPERR06G11860, LPERR06G04600, LPERR06G20780, LPERR01G34740, LPERR02G19410, LPERR05G10030, LPERR11G02920, LPERR06G16810, LPERR08G01340, LPERR01G17880, LPERR07G11390,
LPERR05G04760, LPERR04G04320, LPERR09G15060, LPERR07G20090, LPERR12G08730, LPERR06G03640, LPERR02G15750, LPERR12G13540, LPERR05G02560, LPERR03G14870, LPERR06G16320, LPERR04G25290, LPERR03G15860, LPERR11G17760, LPERR03G28600, LPERR06G05940, LPERR02G23130, LPERR09G10120, LPERR11G11920, LPERR08G00890, LPERR08G03210, LPERR08G11160, LPERR02G00020, LPERR09G04140, LPERR10G13660,
LPERR04G24430, LPERR09G05150, LPERR01G17800, LPERR05G16980, LPERR08G18040, LPERR01G10540, LPERR08G02740, LPERR06G04520, LPERR07G03440, LPERR02G26550, LPERR09G06230, LPERR10G13420, LPERR07G21220, LPERR10G13450, LPERR12G15480, LPERR03G05550, LPERR12G13990, LPERR05G09070, LPERR02G10600, LPERR10G09960, LPERR01G02670, EPlLPEG00000000828, LPERR11G14040, LPERR03G29000, LPERR02G06570,
LPERR11G17340, LPERR09G00260, LPERR01G15300, LPERR06G03680, LPERR01G02360, LPERR12G03880, LPERR01G12240, LPERR10G11600, LPERR09G08260, LPERR01G02440, LPERR12G15010, LPERR02G11220, LPERR02G15770, LPERR08G10390, LPERR07G21190, LPERR03G13190, LPERR08G09690, LPERR06G00170, LPERR08G20510, LPERR11G14380, LPERR01G01780, LPERR05G18010, LPERR01G05700, LPERR06G02500, LPERR12G02680,
LPERR11G07910, LPERR10G11990, LPERR06G02630, LPERR11G08150, LPERR03G31380, LPERR03G01470, LPERR01G38030, LPERR11G11670, LPERR06G07860, LPERR01G15160, LPERR10G07130, LPERR02G31410, LPERR11G01240, LPERR01G38950, LPERR02G31070, LPERR03G08530, LPERR06G03880, LPERR04G05670, LPERR06G00760, LPERR05G07070, LPERR06G13240, LPERR09G11660, LPERR06G00070, LPERR03G04910, EPlLPEG00000001363,
LPERR05G14170, LPERR08G14130, LPERR12G13320, LPERR04G20210, LPERR03G14700, LPERR01G18240, LPERR11G15940, LPERR01G12500, LPERR03G23900, LPERR08G17270, LPERR02G12670, LPERR01G05340, LPERR12G15120, LPERR03G13020, LPERR01G11950, LPERR05G12550, LPERR02G19070, EPlLPEG00000001727, LPERR03G18090, LPERR08G15760, LPERR01G14120, LPERR06G14650, LPERR02G20980, LPERR02G23860, LPERR11G01370,
LPERR04G00450, LPERR08G19180, LPERR02G31050, LPERR05G01290, LPERR06G17840, LPERR01G29890, LPERR01G30250, LPERR03G16510, LPERR03G35400, LPERR01G25850, LPERR04G07650, LPERR01G26570, LPERR05G12120, LPERR09G05590, LPERR04G22810, LPERR09G11670, LPERR03G25680, LPERR07G10970, LPERR06G03160, LPERR01G36660, LPERR01G07340, LPERR04G04630, LPERR02G04260, LPERR10G03330, LPERR04G13420,
LPERR06G21240, LPERR07G20180, LPERR11G02740, LPERR02G10970, LPERR07G10710, LPERR12G15960, LPERR08G06310, LPERR07G24040, LPERR04G20670, LPERR02G17620, LPERR01G12140, LPERR12G03780, LPERR06G15810, LPERR04G00500, LPERR02G23520, LPERR11G04130, LPERR03G00980, LPERR11G10770, LPERR12G16830, LPERR08G17730, LPERR05G07760, LPERR01G30740, LPERR02G17660, LPERR10G03600, LPERR11G10780,
LPERR12G15050, LPERR03G00990, LPERR01G18880, LPERR03G00670, LPERR05G13580, LPERR12G16120, LPERR11G05120, LPERR02G03190, LPERR10G13610, LPERR04G04030, LPERR08G15780, LPERR06G15790, LPERR08G11630, LPERR09G11470, LPERR06G12740, LPERR01G04970, LPERR07G07180, LPERR06G20650, LPERR09G11990, LPERR02G13460, LPERR02G31100, LPERR03G16410, LPERR05G01310, LPERR12G16240, LPERR11G07060,
LPERR06G05070, LPERR07G10470, LPERR02G05540, LPERR11G02350, LPERR04G10940, LPERR05G23280, LPERR03G28570, LPERR06G16840, LPERR07G10550, LPERR10G12040, LPERR07G21910, LPERR07G07610, LPERR01G13800, LPERR06G20580, LPERR07G06260, LPERR01G27920, LPERR08G18260, LPERR04G19400, LPERR08G06610, LPERR03G31410, LPERR09G14140, LPERR12G10160, LPERR08G02240, LPERR10G05790, LPERR07G10210,
LPERR11G03890, LPERR03G23870, LPERR01G09950, LPERR11G11860, LPERR01G31350, LPERR01G18680, LPERR01G10400, LPERR12G03430, LPERR01G10220, LPERR10G01980, LPERR01G10480, LPERR07G06910, LPERR09G00790, LPERR01G36560, LPERR02G07370, LPERR06G07350, LPERR11G13210, LPERR01G05710, LPERR01G09370, LPERR09G13470, EPlLPEG00000001649, LPERR06G05520, LPERR02G30630, LPERR03G03390, LPERR03G14610,
LPERR05G02050, LPERR01G20720, LPERR04G24520, LPERR12G12560, LPERR01G04930, LPERR09G10490, LPERR01G01690, LPERR06G03650, LPERR04G21570, LPERR06G08310, LPERR12G02200, LPERR06G11180, LPERR01G38120, LPERR04G05620, LPERR12G03010, LPERR09G10330, LPERR12G12830, LPERR11G08660, LPERR12G03530, LPERR07G01620, LPERR04G03210, LPERR02G04010, LPERR06G03460, LPERR09G16110, LPERR02G08290,
LPERR04G10500, LPERR05G03430, LPERR03G07720, LPERR11G08640, LPERR10G10500, LPERR08G13350, LPERR02G14800, LPERR11G06970, LPERR02G15490, LPERR06G20550, LPERR02G06270, LPERR03G04310, LPERR02G03930, LPERR09G10820, LPERR07G05280, LPERR06G01500, LPERR07G21670, LPERR01G18070, LPERR04G08630, LPERR03G08510, LPERR03G25200, LPERR09G13170, LPERR01G34520, LPERR01G37990, LPERR04G17730,
LPERR12G16250, LPERR09G05920, LPERR07G15280, EPlLPEG00000000289, LPERR02G31060, LPERR02G02060, LPERR10G01690, LPERR04G09430, LPERR06G08030, LPERR03G31590, LPERR10G12700, LPERR01G26860, LPERR01G36840, LPERR02G02570, LPERR04G01780, LPERR02G04370, LPERR08G11220, LPERR06G06500, LPERR02G04380, LPERR01G06190, LPERR04G07460, LPERR09G06550, LPERR07G05130, LPERR11G03650, LPERR07G02180,
LPERR01G05280, LPERR12G10660, LPERR09G00890, LPERR08G19370, LPERR05G10010, LPERR08G04840, LPERR09G04620, LPERR08G14150, LPERR03G07560, LPERR12G14980, LPERR12G16070, LPERR04G25470, LPERR03G00870, LPERR04G21780, LPERR01G07270, LPERR01G25250, LPERR03G10960, LPERR02G03570, LPERR08G11830, LPERR05G03030, LPERR11G15970, LPERR07G06210, LPERR05G01350, LPERR12G02540, LPERR09G12610,
LPERR08G16860, LPERR07G05620, LPERR08G16000, LPERR05G15310, LPERR02G29820, LPERR04G00330, LPERR11G14060, LPERR11G06090, LPERR09G02290, LPERR12G09000, LPERR07G21720, LPERR07G04340, LPERR06G23060, LPERR07G03860, LPERR12G16280, LPERR02G26520, LPERR05G22670, LPERR05G21760, LPERR03G29660, LPERR02G10900, LPERR01G04110, LPERR12G04410, LPERR05G18280, LPERR07G06790, LPERR03G10180,
LPERR01G36860, LPERR01G01700, LPERR09G01540, LPERR01G00300, LPERR05G01000, MED11, LPERR01G02760, LPERR01G19310, LPERR10G11360, LPERR12G08920, LPERR03G21980, LPERR07G18060, LPERR12G07610, LPERR12G14470, LPERR02G28070, LPERR11G03910, LPERR02G07750, LPERR02G31420, LPERR03G01870, LPERR01G35840, LPERR07G13830, LPERR04G07710, LPERR10G14530, LPERR05G04970, LPERR05G11610,
LPERR03G31810, LPERR09G03450, LPERR07G19980, LPERR05G22460, LPERR08G13750, LPERR12G04240, LPERR05G11100, LPERR11G12760, LPERR06G20960, LPERR04G01390, LPERR10G01780, LPERR06G11170, LPERR05G18700, LPERR07G23610, LPERR02G09390, LPERR06G22640, LPERR05G21610, LPERR07G08140, LPERR05G16440, LPERR02G10980, LPERR12G05080, LPERR01G37170, LPERR08G18860, LPERR03G23060, LPERR09G10270,
LPERR02G29530, LPERR01G10290, LPERR04G13380, LPERR03G10210, LPERR11G08310, LPERR12G14810, LPERR11G17130, LPERR10G03430, LPERR01G07990, LPERR11G11010, LPERR05G15820, LPERR08G01790, LPERR02G26030, LPERR02G31210, LPERR06G02080, LPERR02G06590, LPERR12G14790, LPERR09G13310, LPERR05G04230, LSM8, LPERR02G19610, LPERR01G10310, LPERR01G07030, LPERR03G29690, LPERR05G02310,
LPERR03G08810, LPERR05G17870, LPERR08G17650, LPERR12G16200, LPERR09G15190, LPERR02G02810, LPERR03G33400, LPERR06G21770, LPERR07G18560, LPERR08G02550, LPERR10G01740, LPERR05G10920, LPERR11G10200, LPERR07G03500, LPERR01G02890, LPERR03G27120, LPERR03G20330, LPERR06G02870, LPERR10G13030, LPERR10G02700, LPERR03G33910, LPERR03G13560, LPERR11G02640, LPERR07G22540, LPERR06G04700,
LPERR01G26080, LPERR07G23470, LPERR09G11000, LPERR09G06430, LPERR12G04770, LPERR08G02720, LPERR11G15100, LPERR09G10210, LPERR10G14840, LPERR04G25060, EPlLPEG00000001711, LPERR02G01860, LPERR02G02970, LPERR01G11080, LPERR08G05010, LPERR03G27420, LPERR07G06510, LPERR01G39440, LPERR04G09680, LPERR07G16170, LPERR02G14500, LPERR04G22570, LPERR06G09950, LPERR02G28690, LPERR10G14680,
LPERR11G07580, LPERR12G14320, LPERR04G23150, LPERR01G07150, LPERR08G00510, LPERR06G18800, LPERR03G34560, LPERR05G11070, LPERR01G29090, LPERR01G14370, LPERR05G04000, EPlLPEG00000001255, LPERR07G01280, LPERR09G05230, LPERR09G02800, LPERR04G16070, LPERR02G26000, LPERR07G06390, LPERR06G22570, LPERR04G22330, LPERR07G14770, EPlLPEG00000001875, LPERR06G01380, LPERR01G16950, LPERR02G04250,
LPERR06G16680, LPERR04G23080, LPERR06G01670, LPERR07G05990, LPERR03G34330, LPERR01G33230, LPERR01G03620, LPERR08G00490, LPERR05G23710, LPERR05G00270, LPERR11G02940, LPERR08G11230, LPERR02G08990, LPERR09G02240, LPERR01G21600, LPERR09G05390, LPERR08G18510, LPERR10G13330, LPERR07G14610, LPERR11G13610, LPERR09G11390, LPERR11G01780, LPERR08G13940, LPERR12G15070, LPERR03G01670,
LPERR05G07500, LPERR05G03620, LPERR09G14090, LPERR09G13080, LPERR11G03790, LPERR09G14110, LPERR07G22970, LPERR10G10190, LPERR09G07430, LPERR08G09260, LPERR02G05440, LPERR12G10640, LPERR02G13400, LPERR05G22150, LPERR10G13810, LPERR05G03680, LPERR02G22460, LPERR04G21500, LPERR08G01990, LPERR01G33720, LPERR09G16310, LPERR06G09600, LPERR11G16430, EPlLPEG00000000966, LPERR07G20990,
LPERR01G35000, LPERR06G22160, LPERR09G15320, LPERR07G05940, LPERR12G14870, LPERR09G14800, LPERR02G09110, LPERR11G17250, LPERR02G29660, LPERR11G01920, LPERR06G08360, LPERR01G34700, LPERR10G11350, LPERR01G37440, LPERR05G14630, LPERR02G25880, LPERR02G16180, LPERR09G02740, LPERR07G04310, LPERR05G16580, LPERR02G27760, LPERR09G06210, LPERR03G00260, LPERR07G19170, LPERR03G16530,
LPERR07G06280, LPERR07G06730, LPERR11G20020, LPERR02G04630, LPERR02G06030, LPERR05G03810, LPERR11G11810, LPERR02G09100, LPERR04G02160, LPERR06G08270, LPERR01G03520, LPERR01G39000, LPERR06G16850, LPERR03G02230, LPERR10G05410, LPERR08G18830, LPERR11G20490, LPERR03G24480, LPERR08G10880, LPERR11G14020, LPERR06G04530, LPERR01G03740, LPERR01G39260, LPERR12G12970, LPERR08G09080,
LPERR07G05490, LPERR07G14490, LPERR04G21540, LPERR11G04010, LPERR05G11260, LPERR02G03980, LPERR04G05780, LPERR12G14140, LPERR03G03660, LPERR06G05970, LPERR12G12930, LPERR12G02460, LPERR01G06220, LPERR02G26620, LPERR06G03350, LPERR12G15980, LPERR02G08260, LPERR10G09810, LPERR07G11060, LPERR03G00460, LPERR11G03800, LPERR01G04760, LPERR04G10390, LPERR07G15750, LPERR07G12190

Regulon: LPERR04G10910 targets
